# Galactose metabolism - Dokdonella aquatica MW10
KEGG pathway daqt00052
Organism: Dokdonella aquatica MW10 (Prokaryotes > Bacteria > other Gammaproteobacteria > Lysobacterales)
Derived from the reference map by orthology, which does not show that the pathway is active here.
Only part of this genome's gene assignments is listed here.
Class: Metabolism > Carbohydrate metabolism

Reactions
- UDP-alpha-D-galactose <=> UDP-glucose. UDP-glucose <=> UDP-alpha-D-galactose (R00291, EC 5.1.3.2). Catalysed by UDP-glucose 4-epimerase: galE (ACQQ2N_02755).
